A KEGG organism pathway
Organism: Kangiella profundi (Prokaryotes > Bacteria > other Gammaproteobacteria > Kangiella)
The steps and any description are KEGG's general ones. This genome's genes are matched to them by orthology.

Reaction sequence 1 (genes listed for only part of it):
(1) Acetyl-CoA => Pyruvate. Reaction R01196 or R10866. No gene is listed for this step.
(2) Pyruvate => Phosphoenolpyruvate. ATP + Pyruvate + H2O <=> AMP + Phosphoenolpyruvate + Orthophosphate (R00199, EC 2.7.9.2). Catalysed by pyruvate, water dikinase: CW740_06595.
(3) Phosphoenolpyruvate => Oxaloacetate. Reaction R00345. No gene is listed for this step.
(4) Oxaloacetate => (S)-Malate. (S)-Malate + NAD+ <=> Oxaloacetate + NADH + H+ (R00342, EC 1.1.1.37). Catalysed by malate dehydrogenase: CW740_11415.
(5) (S)-Malate <=> Fumarate. (S)-Malate <=> Fumarate + H2O (R01082, EC 4.2.1.2). Catalysed by fumarate hydratase, class I: CW740_07630; fumarate hydratase, class II: aspA (CW740_08305).
(6) Fumarate <=> Succinate. Quinone + Succinate <=> Hydroquinone + Fumarate (R02164, EC 1.3.5.1). Catalysed by succinate dehydrogenase flavoprotein subunit: CW740_07270; succinate dehydrogenase iron-sulfur subunit: sdhB (CW740_07265); succinate dehydrogenase cytochrome b subunit: sdhC (CW740_07280); succinate dehydrogenase membrane anchor subunit: sdhD (CW740_07275).
(7) Succinate => Succinyl-CoA. ATP + Succinate + CoA <=> ADP + Orthophosphate + Succinyl-CoA (R00405, EC 6.2.1.5). Catalysed by succinyl-CoA synthetase alpha subunit: CW740_07245; succinyl-CoA synthetase beta subunit: CW740_07250.
(8) Succinyl-CoA => 2-Oxoglutarate. Reaction R01197. No gene is listed for this step.
(9) 2-Oxoglutarate => Isocitrate. Isocitrate + NADP+ <=> 2-Oxoglutarate + CO2 + NADPH + H+ (R00267, EC 1.1.1.42). Catalysed by isocitrate dehydrogenase: CW740_05275.
(10) Isocitrate => cis-Aconitate. Isocitrate <=> cis-Aconitate + H2O (R01900, EC 4.2.1.3). Catalysed by aconitate hydratase: acnA (CW740_10270); aconitate hydratase 2 / 2-methylisocitrate dehydratase: acnB (CW740_04990).
(11) cis-Aconitate => Citrate. Citrate <=> cis-Aconitate + H2O (R01325, EC 4.2.1.3). Catalysed by aconitate hydratase: acnA; aconitate hydratase 2 / 2-methylisocitrate dehydratase: acnB.
(12) Citrate => (3S)-Citryl-CoA. Reaction R01322. No gene is listed for this step.
(13) (3S)-Citryl-CoA => Oxaloacetate + Acetyl-CoA. Reaction R00354. No gene is listed for this step.

Further reactions:
- Acetyl-CoA => Malonyl-CoA. ATP + Acetyl-CoA + HCO3- <=> ADP + Orthophosphate + Malonyl-CoA (R00742, EC 6.4.1.2). Catalysed by acetyl-CoA carboxylase, biotin carboxylase subunit: accC (CW740_01025); acetyl-CoA carboxylase carboxyl transferase subunit alpha: CW740_08770; acetyl-CoA carboxylase carboxyl transferase subunit beta: CW740_06960; acetyl-CoA carboxylase biotin carboxyl carrier protein: CW740_01030.
- L-erythro-3-Methylmalyl-CoA => 2-Methylfumaryl-CoA. L-erythro-3-Methylmalyl-CoA <=> 2-Methylfumaryl-CoA + H2O (R05076, EC 4.2.1.148). Catalysed by 2-methylfumaryl-CoA hydratase: CW740_07365.
- Acetoacetyl-CoA => Acetyl-CoA. 2 Acetyl-CoA <=> CoA + Acetoacetyl-CoA (R00238, EC 2.3.1.9). Catalysed by acetyl-CoA C-acetyltransferase: CW740_05045.
- 10-Formyltetrahydrofolate => 5,10-Methenyltetrahydrofolate. 5,10-Methenyltetrahydrofolate + H2O <=> 10-Formyltetrahydrofolate + H+ (R01655, EC 3.5.4.9). Catalysed by methylenetetrahydrofolate dehydrogenase (NADP+) / methenyltetrahydrofolate cyclohydrolase: CW740_09180.
- 5,10-Methenyltetrahydrofolate => 5,10-Methylenetetrahydrofolate. 5,10-Methylenetetrahydrofolate + NADP+ <=> 5,10-Methenyltetrahydrofolate + NADPH (R01220, EC 1.5.1.5). Catalysed by methylenetetrahydrofolate dehydrogenase (NADP+) / methenyltetrahydrofolate cyclohydrolase: CW740_09180.
- 5,10-Methylenetetrahydrofolate => 5-Methyltetrahydrofolate. 5-Methyltetrahydrofolate + NAD+ <=> 5,10-Methylenetetrahydrofolate + NADH + H+ (R07168, EC 1.5.1.54). Catalysed by methylenetetrahydrofolate reductase (NADH): metF (CW740_04805).
- Acetyl phosphate <=> Acetate. ATP + Acetate <=> ADP + Acetyl phosphate (R00315, EC 2.7.2.1). Catalysed by acetate kinase: CW740_06085.
- Acetate => Acetyl-CoA. ATP + Acetate + CoA <=> AMP + Diphosphate + Acetyl-CoA (R00235, EC 6.2.1.1). Catalysed by acetyl-CoA synthetase: acs (CW740_01485), CW740_07375.

The pathway described above: Carbon fixation pathways in prokaryotes - Kangiella profundi
KEGG pathway kpd00720
Class: Metabolism > Energy metabolism
